L-histidine biosynthesis in Corynebacterium renale

Class: Amino-acid biosynthesis. Proteins placed by automatic annotation (unreviewed entries).

Sub-pathway: L-histidine from 5-phospho-alpha-D-ribose 1-diphosphate
Step 1 of 9: ATP phosphoribosyltransferase (EC 2.4.2.17). Genes: hisG (ATK06_1835, A0A2A9DRC4)
  1-(5-phospho-beta-D-ribosyl)-ATP + diphosphate = 5-phospho-alpha-D-ribose 1-diphosphate + ATP [RHEA:18473]
Step 2 of 9: phosphoribosyl-ATP diphosphatase (EC 3.6.1.31). Genes: hisE (ATK06_1834, A0A2A9DQ44)
  1-(5-phospho-beta-D-ribosyl)-ATP + H2O = 1-(5-phospho-beta-D-ribosyl)-5'-AMP + diphosphate + H(+) [RHEA:22828]
Step 3 of 9: phosphoribosyl-AMP cyclohydrolase (EC 3.5.4.19); phosphoribosyl-ATP diphosphatase (EC 3.6.1.31). Genes: hisI (ATK06_1570, A0A2A9DRC2)
  1-(5-phospho-beta-D-ribosyl)-5'-AMP + H2O = 1-(5-phospho-beta-D-ribosyl)-5-[(5-phospho-beta-D-ribosylamino)methylideneamino]imidazole-4-carboxamide [RHEA:20049]
  1-(5-phospho-beta-D-ribosyl)-ATP + H2O = 1-(5-phospho-beta-D-ribosyl)-5'-AMP + diphosphate + H(+) [RHEA:22828]
Step 4 of 9: 1-(5-phosphoribosyl)-5-[(5-phosphoribosylamino)methylideneamino]imidazole-4-carboxamide isomerase (EC 5.3.1.16). Genes: hisA (ATK06_1567, A0A2A9DQ23)
  1-(5-phospho-beta-D-ribosyl)-5-[(5-phospho-beta-D-ribosylamino)methylideneamino]imidazole-4-carboxamide = 5-[(5-phospho-1-deoxy-D-ribulos-1-ylimino)methylamino]-1-(5-phospho-beta-D-ribosyl)imidazole-4-carboxamide [RHEA:15469]
Step 5 of 9: imidazole glycerol-phosphate synthase (EC 4.3.2.10). Genes: hisF (ATK06_1569, A0A2A9DP38)
  5-[(5-phospho-1-deoxy-D-ribulos-1-ylimino)methylamino]-1-(5-phospho-beta-D-ribosyl)imidazole-4-carboxamide + L-glutamine = D-erythro-1-(imidazol-4-yl)glycerol 3-phosphate + 5-amino-1-(5-phospho-beta-D-ribosyl)imidazole-4-carboxamide + L-glutamate + H(+) [RHEA:24793]
Step 5 of 9: imidazole glycerol-phosphate synthase (EC 4.3.2.10); glutaminase (EC 3.5.1.2). Genes: hisH (ATK06_1566, A0A2A9DQL3)
  5-[(5-phospho-1-deoxy-D-ribulos-1-ylimino)methylamino]-1-(5-phospho-beta-D-ribosyl)imidazole-4-carboxamide + L-glutamine = D-erythro-1-(imidazol-4-yl)glycerol 3-phosphate + 5-amino-1-(5-phospho-beta-D-ribosyl)imidazole-4-carboxamide + L-glutamate + H(+) [RHEA:24793]
  L-glutamine + H2O = L-glutamate + NH4(+) [RHEA:15889]
Step 6 of 9: imidazoleglycerol-phosphate dehydratase (EC 4.2.1.19). Genes: hisB (ATK06_1563, A0A2A9DR48)
  D-erythro-1-(imidazol-4-yl)glycerol 3-phosphate = 3-(imidazol-4-yl)-2-oxopropyl phosphate + H2O [RHEA:11040]
Step 7 of 9: histidinol-phosphate transaminase (EC 2.6.1.9). Genes: hisC (ATK06_1562, A0A2A9DQ01)
  L-histidinol phosphate + 2-oxoglutarate = 3-(imidazol-4-yl)-2-oxopropyl phosphate + L-glutamate [RHEA:23744]
Step 8 of 9: histidinol-phosphatase (EC 3.1.3.15). Genes: ATK06_0095 (A0A2A9DMA8)
  L-histidinol phosphate + H2O = L-histidinol + phosphate [RHEA:14465]
Step 9 of 9: histidinol dehydrogenase (EC 1.1.1.23). Genes: hisD (ATK06_1561, A0A2A9DRB7)
  L-histidinol + 2 NAD(+) + H2O = L-histidine + 2 NADH + 3 H(+) [RHEA:20641]
